Fatty acids biosynthesis in Candidatus Cytomitobacter primus

Genome GCF_951805245.1 (Alphaproteobacteria); 10 of 15 orthologous groups present.

- AccA, Acetyl-CoA carboxylase alpha subunit (COG0825; EC 6.4.1.2): QQM06_RS01960 (WP_148971672.1, 321 aa)
  hydrogencarbonate + acetyl-CoA + ATP = malonyl-CoA + ADP + phosphate + H(+)
- AccB, Biotin carboxyl carrier protein (COG0511): QQM06_RS02450 (WP_187440057.1, 165 aa)
- AccD, Acetyl-CoA carboxylase beta subunit (COG0777; EC 6.4.1.2): QQM06_RS01360 (WP_148971786.1, 279 aa)
  hydrogencarbonate + acetyl-CoA + ATP = malonyl-CoA + ADP + phosphate + H(+)
- FabD, Malonyl CoA-acyl carrier protein transacylase (COG0331; EC 2.3.1.39): QQM06_RS02510 (WP_148971576.1, 307 aa)
  holo-[ACP] + malonyl-CoA = malonyl-[ACP] + CoA
- FabH, 3-oxoacyl-[acyl-carrier-protein] synthase III (COG0332; EC 2.3.1.41;EC 2.3.1.180): QQM06_RS01730 (WP_148971721.1, 310 aa)
  a fatty acyl-[ACP] + malonyl-[ACP] + H(+) = a 3-oxoacyl-[ACP] + holo-[ACP] + CO2; malonyl-[ACP] + acetyl-CoA + H(+) = 3-oxobutanoyl-[ACP] + CO2 + CoA
- FabG, 3-oxoacyl-[acyl-carrier-protein] reductase (COG1028; EC 1.1.1.100): QQM06_RS02505 (WP_148971577.1, 245 aa)
  a (3R)-hydroxyacyl-[ACP] + NADP(+) = a 3-oxoacyl-[ACP] + NADPH + H(+)
- FabA, 3-hydroxymyristoyl/3-hydroxydecanoyl-[acyl carrier protein] dehydratase (COG0764; EC 4.2.1.59): QQM06_RS00785 (WP_148971888.1, 145 aa)
  a (3R)-hydroxyacyl-[ACP] = a (2E)-enoyl-[ACP] + H2O
- FabI, Enoyl-[acyl-carrier-protein] reductase (COG0623; EC 1.3.1.9): QQM06_RS01405 (WP_246119064.1, 270 aa)
  a 2,3-saturated acyl-[ACP] + NAD(+) = a (2E)-enoyl-[ACP] + NADH + H(+)
- FabB, 3-oxoacyl-[acyl-carrier-protein] synthase (COG0304; EC 2.3.1.41): QQM06_RS01205 (WP_148971814.1, 421 aa)
  a fatty acyl-[ACP] + malonyl-[ACP] + H(+) = a 3-oxoacyl-[ACP] + holo-[ACP] + CO2
- AcpP, Acyl carrier protein (COG0236): QQM06_RS01200 (WP_148971815.1, 77 aa)
Not found in this genome: AccC (COG0439), PaaJ (COG0183), FadB (COG1250), CaiD (COG1024), CaiA (COG1960)
